A KEGG organism pathway
Organism: Halorarum halophilum (Prokaryotes > Archaea > Methanobacteriota > Halorarum)
Projected from a reference pathway through KEGG orthologs, so not all of it need apply to this organism.

Reactions
UDP-glucose <=> UDP-glucuronate. UDP-glucose + H2O + 2 NAD+ <=> UDP-glucuronate + 2 NADH + 2 H+ (R00286, EC 1.1.1.22). Catalysed by UDPglucose 6-dehydrogenase: HUG10_07465, HUG10_14575.
Xylitol <=> D-Xylulose. Xylitol + NAD+ <=> D-Xylulose + NADH + H+ (R01896, EC 1.1.1.14). Catalysed by L-iditol 2-dehydrogenase: HUG10_15435, HUG10_15890.
Digalacturonate => D-Galacturonate. Digalacturonate + H2O <=> 2 D-Galacturonate (R07413, EC 3.2.1.67). Catalysed by galacturan 1,4-alpha-galacturonidase: HUG10_16360, HUG10_15405.
D-Glucuronate <=> D-Fructuronate (R01482, EC 5.3.1.12). Catalysed by glucuronate isomerase: uxaC (HUG10_16350).
D-Mannonate <=> 2-Dehydro-3-deoxy-D-gluconate. D-Mannonate <=> 2-Dehydro-3-deoxy-D-gluconate + H2O (R05606, EC 4.2.1.8). Catalysed by mannonate dehydratase: HUG10_16315, HUG10_16355, HUG10_16365.
D-Galacturonate <=> D-Tagaturonate (R01983, EC 5.3.1.12). Catalysed by glucuronate isomerase: uxaC.
D-Altronate => 2-Dehydro-3-deoxy-D-gluconate. D-Altronate <=> 2-Dehydro-3-deoxy-D-gluconate + H2O (R01540, EC 4.2.1.7). Catalysed by altronate dehydratase small subunit: HUG10_07170; altronate dehydratase large subunit: HUG10_07165, HUG10_07175.
2-Dehydro-3-deoxy-D-xylonate => 2,5-Dioxopentanoate. 2-Dehydro-3-deoxy-D-xylonate <=> 2,5-Dioxopentanoate + H2O (R09186, EC 4.2.1.141). Catalysed by 2-dehydro-3-deoxy-D-arabinonate dehydratase: HUG10_09705.
2,5-Dioxopentanoate => 2-Oxoglutarate. 2,5-Dioxopentanoate + NADP+ + H2O <=> 2-Oxoglutarate + NADPH + H+ (R00264, EC 1.2.1.26). Catalysed by 2,5-dioxopentanoate dehydrogenase: HUG10_09715.
D-Xylose => D-Xylono-1,4-lactone. D-Xylose + NADP+ <=> D-Xylono-1,4-lactone + NADPH + H+ (R12643, EC 1.1.1.424). Catalysed by D-xylose 1-dehydrogenase (NADP+, D-xylono-1,4-lactone-forming): HUG10_06145, HUG10_08065, HUG10_16045.
D-Xylono-1,4-lactone => D-Xylonate. D-Xylono-1,4-lactone + H2O <=> D-Xylonate (R02428, EC 3.1.1.68). Catalysed by D-xylono/L-arabinono-1,4-lactonase: HUG10_06110.
Pectate => 4-(4-Deoxy-alpha-D-gluc-4-enuronosyl)-D-galacturonate. Pectate <=> 4-(4-Deoxy-alpha-D-gluc-4-enuronosyl)-D-galacturonate + Pectate (R02361, EC 4.2.2.2). Catalysed by pectate lyase: HUG10_15300.
4-Deoxy-L-threo-hex-4-enopyranuronate <=> 5-Dehydro-4-deoxy-D-glucuronate (R13196, EC 4.2.99.25). Catalysed by unsaturated pyranuronate lyase: HUG10_20290, HUG10_01595.

The pathway described above: Pentose and glucuronate interconversions - Halorarum halophilum
KEGG pathway halg00040
Class: Metabolism > Carbohydrate metabolism
